UMP biosynthesis via de novo pathway in Mesorhizobium tamadayense

Class: Pyrimidine metabolism. Proteins placed by automatic annotation (unreviewed entries).

Sub-pathway: (S)-dihydroorotate from bicarbonate
Step 1 of 3: carbamoyl-phosphate synthase (glutamine-hydrolyzing) (EC 6.3.5.5); glutaminase (EC 3.5.1.2). Genes: carA (EH240_24955, A0A3P3FA34)
  hydrogencarbonate + L-glutamine + 2 ATP + H2O = carbamoyl phosphate + L-glutamate + 2 ADP + phosphate + 2 H(+) [RHEA:18633]
  L-glutamine + H2O = L-glutamate + NH4(+) [RHEA:15889]
Step 1 of 3: carbamoyl-phosphate synthase (glutamine-hydrolyzing) (EC 6.3.5.5); carbamoyl-phosphate synthase (ammonia) (EC 6.3.4.16). Genes: carB (EH240_25035, A0A3P3F9C9)
  hydrogencarbonate + L-glutamine + 2 ATP + H2O = carbamoyl phosphate + L-glutamate + 2 ADP + phosphate + 2 H(+) [RHEA:18633]
  hydrogencarbonate + NH4(+) + 2 ATP = carbamoyl phosphate + 2 ADP + phosphate + 2 H(+) [RHEA:18029]
Step 2 of 3: aspartate carbamoyltransferase (EC 2.1.3.2). Genes: pyrB (EH240_18370, A0A3P3FLI3)
  carbamoyl phosphate + L-aspartate = N-carbamoyl-L-aspartate + phosphate + H(+) [RHEA:20013]

Sub-pathway: orotate from (S)-dihydroorotate (quinone route)
Step 1 of 1: dihydroorotate dehydrogenase (quinone) (EC 1.3.5.2). Genes: pyrD (EH240_03990, A0A3P3G6I1)
  (S)-dihydroorotate + a quinone = orotate + a quinol [RHEA:30187]

Sub-pathway: UMP from orotate
Step 1 of 2: orotate phosphoribosyltransferase (EC 2.4.2.10). Genes: pyrE (EH240_27130, A0A3P3F7D0), pyrE (EH240_04755, A0A3P3G4W8)
  orotidine 5'-phosphate + diphosphate = orotate + 5-phospho-alpha-D-ribose 1-diphosphate [RHEA:10380]
Step 2 of 2: orotidine-5'-phosphate decarboxylase (EC 4.1.1.23). Genes: pyrF (EH240_21135, A0A3P3FEU6)
  orotidine 5'-phosphate + H(+) = UMP + CO2 [RHEA:11596]
